MapMan bin: Coenzyme metabolism > molybdenum cofactor biosynthesis > molybdopterin biosynthesis > sulphurylase (CNX5)
Species: Aquilegia oxysepala
Database: MapMan bin assignment (PLAZA 5.0)
Identifier: 7.1.2.1
Parent bin: Coenzyme metabolism > molybdenum cofactor biosynthesis > molybdopterin biosynthesis

Genes assigned to this bin (1):
- Aqoxy1G02957
